4-aminobutanoate degradation in Podospora anserina S mat+

Class: Amino-acid degradation. Proteins placed by automatic annotation (unreviewed entries).

Member: succinate-semialdehyde dehydrogenase (NAD(+)) (EC 1.2.1.24); succinate-semialdehyde dehydrogenase [NAD(P)(+)] (EC 1.2.1.16); succinate-semialdehyde dehydrogenase (NADP(+)) (EC 1.2.1.79). Genes: B2A9W1
  succinate semialdehyde + NAD(+) + H2O = succinate + NADH + 2 H(+) [RHEA:13217]
  succinate semialdehyde + NADP(+) + H2O = succinate + NADPH + 2 H(+) [RHEA:13213]
